Aminoacyl-tRNA biosynthesis - Mycobacterium saskatchewanense
KEGG pathway msak00970
Organism: Mycobacterium saskatchewanense (Prokaryotes > Bacteria > Actinomycetota > Mycobacterium)
Derived from the reference map by orthology, which does not show that the pathway is active here.
Class: Genetic Information Processing > Translation

Reactions:
- L-Tyrosine => L-Tyrosyl-tRNA(Tyr). ATP + L-Tyrosine + tRNA(Tyr) <=> AMP + Diphosphate + L-Tyrosyl-tRNA(Tyr) (R02918, EC 6.1.1.1). Catalysed by tyrosyl-tRNA synthetase: tyrS (MSAS_04700).
- L-Alanine => L-Alanyl-tRNA. ATP + L-Alanine + tRNA(Ala) <=> AMP + Diphosphate + L-Alanyl-tRNA (R03038, EC 6.1.1.7). Catalysed by alanyl-tRNA synthetase: alaS (MSAS_01180).
- L-Arginine => L-Arginyl-tRNA(Arg). ATP + L-Arginine + tRNA(Arg) <=> AMP + Diphosphate + L-Arginyl-tRNA(Arg) (R03646, EC 6.1.1.19). Catalysed by arginyl-tRNA synthetase: argS (MSAS_19680).
- L-Asparaginyl-tRNA(Asn) => L-Aspartyl-tRNA(Asn). L-Asparaginyl-tRNA(Asn) + L-Glutamate + Orthophosphate + ADP <=> L-Aspartyl-tRNA(Asn) + L-Glutamine + ATP + H2O (R04212, EC 6.3.5.6). Catalysed by aspartyl-tRNA(Asn)/glutamyl-tRNA(Gln) amidotransferase subunit A: gatA_2 (MSAS_53150), MSAS_01450; aspartyl-tRNA(Asn)/glutamyl-tRNA(Gln) amidotransferase subunit B: gatB (MSAS_53170); aspartyl-tRNA(Asn)/glutamyl-tRNA(Gln) amidotransferase subunit C: gatC (MSAS_53140).
- L-Cysteine => L-Cysteinyl-tRNA(Cys). ATP + L-Cysteine + tRNA(Cys) <=> AMP + Diphosphate + L-Cysteinyl-tRNA(Cys) (R03650, EC 6.1.1.16). Catalysed by cysteinyl-tRNA synthetase: cysS (MSAS_29330).
- Glutaminyl-tRNA => L-Glutamyl-tRNA(Gln). Glutaminyl-tRNA + L-Glutamate + Orthophosphate + ADP <=> L-Glutamyl-tRNA(Gln) + L-Glutamine + ATP + H2O (R03905, EC 6.3.5.7). Catalysed by aspartyl-tRNA(Asn)/glutamyl-tRNA(Gln) amidotransferase subunit A: gatA_2, MSAS_01450; aspartyl-tRNA(Asn)/glutamyl-tRNA(Gln) amidotransferase subunit B: gatB; aspartyl-tRNA(Asn)/glutamyl-tRNA(Gln) amidotransferase subunit C: gatC.
- Glycine => Glycyl-tRNA(Gly). ATP + Glycine + tRNA(Gly) <=> AMP + Diphosphate + Glycyl-tRNA(Gly) (R03654, EC 6.1.1.14). Catalysed by glycyl-tRNA synthetase: glyS (MSAS_15150).
- L-Histidine => L-Histidyl-tRNA(His). ATP + L-Histidine + tRNA(His) <=> AMP + Diphosphate + L-Histidyl-tRNA(His) (R03655, EC 6.1.1.21). Catalysed by histidyl-tRNA synthetase: hisS (MSAS_00850).
- L-Isoleucine => L-Isoleucyl-tRNA(Ile). ATP + L-Isoleucine + tRNA(Ile) <=> AMP + Diphosphate + L-Isoleucyl-tRNA(Ile) (R03656, EC 6.1.1.5). Catalysed by isoleucyl-tRNA synthetase: ileS (MSAS_03140).
- L-Leucine => L-Leucyl-tRNA. ATP + L-Leucine + tRNA(Leu) <=> AMP + Diphosphate + L-Leucyl-tRNA (R03657, EC 6.1.1.4). Catalysed by leucyl-tRNA synthetase: leuS (MSAS_34080).
- L-Lysine => L-Lysyl-tRNA. ATP + L-Lysine + tRNA(Lys) <=> AMP + Diphosphate + L-Lysyl-tRNA (R03658, EC 6.1.1.6). Catalysed by lysyl-tRNA synthetase, class II: lysX (MSAS_04290), lysS1 (MSAS_29610).
- L-Methionine => L-Methionyl-tRNA. ATP + L-Methionine + tRNA(Met) <=> AMP + Diphosphate + L-Methionyl-tRNA (R03659, EC 6.1.1.10). Catalysed by methionyl-tRNA synthetase: metG (MSAS_23420).
- L-Methionyl-tRNA + 10-Formyltetrahydrofolate <=> Tetrahydrofolate + N-Formylmethionyl-tRNA (R03940, EC 2.1.2.9). Catalysed by methionyl-tRNA formyltransferase: fmt (MSAS_01770).
- L-Phenylalanine => L-Phenylalanyl-tRNA(Phe). ATP + L-Phenylalanine + tRNA(Phe) <=> AMP + Diphosphate + L-Phenylalanyl-tRNA(Phe) (R03660, EC 6.1.1.20). Catalysed by phenylalanyl-tRNA synthetase alpha chain: pheS (MSAS_04370); phenylalanyl-tRNA synthetase beta chain: pheT (MSAS_04380).
- L-Proline => L-Prolyl-tRNA(Pro). ATP + L-Proline + tRNA(Pro) <=> AMP + Diphosphate + L-Prolyl-tRNA(Pro) (R03661, EC 6.1.1.15). Catalysed by prolyl-tRNA synthetase: proS (MSAS_54730).
- L-Serine => L-Seryl-tRNA(Ser). ATP + L-Serine + tRNA(Ser) <=> AMP + Diphosphate + L-Seryl-tRNA(Ser) (R03662, EC 6.1.1.11). Catalysed by seryl-tRNA synthetase: serS (MSAS_32740).
- L-Threonine => L-Threonyl-tRNA(Thr). ATP + L-Threonine + tRNA(Thr) <=> AMP + Diphosphate + L-Threonyl-tRNA(Thr) (R03663, EC 6.1.1.3). Catalysed by threonyl-tRNA synthetase: thrS (MSAS_00530).
- L-Tryptophan => L-Tryptophanyl-tRNA(Trp). ATP + L-Tryptophan + tRNA(Trp) <=> AMP + Diphosphate + L-Tryptophanyl-tRNA(Trp) (R03664, EC 6.1.1.2). Catalysed by tryptophanyl-tRNA synthetase: trpS (MSAS_47080).
- L-Valine => L-Valyl-tRNA(Val). ATP + L-Valine + tRNA(Val) <=> AMP + Diphosphate + L-Valyl-tRNA(Val) (R03665, EC 6.1.1.9). Catalysed by valyl-tRNA synthetase: valS (MSAS_16610).
- L-Aspartate => L-Aspartyl-tRNA(Asp). tRNA(Asp) + L-Aspartate + ATP <=> L-Aspartyl-tRNA(Asp) + Diphosphate + AMP (R05577, EC 6.1.1.12). Catalysed by aspartyl-tRNA synthetase: aspS (MSAS_01050).
- L-Glutamate => L-Glutamyl-tRNA(Glu). tRNA(Glu) + L-Glutamate + ATP <=> L-Glutamyl-tRNA(Glu) + Diphosphate + AMP (R05578, EC 6.1.1.17). Catalysed by glutamyl-tRNA synthetase: gltX (MSAS_53290).
- L-Serine => L-Seryl-tRNA(Sec). ATP + L-Serine + tRNA(Sec) <=> AMP + Diphosphate + L-Seryl-tRNA(Sec) (R08218, EC 6.1.1.11). Catalysed by seryl-tRNA synthetase: serS.
- L-Seryl-tRNA(Sec) => L-Selenocysteinyl-tRNA(Sec). L-Seryl-tRNA(Sec) + Selenophosphoric acid <=> L-Selenocysteinyl-tRNA(Sec) + Orthophosphate (R08219, EC 2.9.1.1). Catalysed by L-seryl-tRNA(Ser) seleniumtransferase: selA (MSAS_30900).

Other genes on the map:
- MSAS_t00210: tRNA-Ala [K14218]
- MSAS_t00370: tRNA-Ala [K14218]
- MSAS_t00460: tRNA-Ala [K14218]
- MSAS_t00330: tRNA-Arg [K14219]
- MSAS_t00120: tRNA-Arg [K14219]
- MSAS_t00160: tRNA-Arg [K14219]
- MSAS_t00220: tRNA-Arg [K14219]
- MSAS_t00090: tRNA-Asn [K14220]
- MSAS_t00240: tRNA-Asp [K14221]
- MSAS_t00070: tRNA-Cys [K14222]
- MSAS_t00520: tRNA-Cys [K14222]
- MSAS_t00190: tRNA-Gln [K14223]
- MSAS_t00480: tRNA-Gln [K14223]
- MSAS_t00250: tRNA-Glu [K14224]
- MSAS_t00490: tRNA-Glu [K14224]
- MSAS_t00400: tRNA-Gly [K14225]
- MSAS_t00110: tRNA-Gly [K14225]
- MSAS_t00530: tRNA-Gly [K14225]
- MSAS_t00130: tRNA-His [K14226]
- MSAS_t00360: tRNA-Ile [K14227]
- MSAS_t00180: tRNA-Leu [K14228]
- MSAS_t00050: tRNA-Leu [K14228]
- MSAS_t00010: tRNA-Leu [K14228]
- MSAS_t00380: tRNA-Leu [K14228]
- MSAS_t00150: tRNA-Leu [K14228]
- MSAS_t00140: tRNA-Lys [K14229]
- MSAS_t00260: tRNA-Lys [K14229]
- MSAS_t00080: tRNA-Met [K14230]
- MSAS_t00450: tRNA-Met [K14230]
- MSAS_t00430: tRNA-Met [K14230]
- MSAS_t00230: tRNA-Phe [K14231]
- MSAS_t00020: tRNA-Pro [K14232]
- MSAS_t00290: tRNA-Pro [K14232]
- MSAS_t00100: tRNA-Pro [K14232]
- MSAS_t00340: tRNA-Ser [K14233]
- MSAS_t00320: tRNA-Ser [K14233]
- MSAS_t00310: tRNA-Ser [K14233]
- MSAS_t00350: tRNA-Ser [K14233]
- MSAS_t00270: tRNA-Thr [K14234]
- MSAS_t00280: tRNA-Thr [K14234]
- MSAS_t00420: tRNA-Thr [K14234]
- MSAS_t00440: tRNA-Trp [K14235]
- MSAS_t00410: tRNA-Tyr [K14236]
- MSAS_t00540: tRNA-Val [K14237]
- MSAS_t00510: tRNA-Val [K14237]
- MSAS_t00060: tRNA-Val [K14237]
- MSAS_t00300: tRNA-Sec [K14238]
